# Lj5g3v2241010 targets

Organism: Lotus japonicus
Source: PlantRegMap
Method: promoter scan with the factor's binding motif, no further support

Genes with the motif in their promoter (1458):
Lj0g3v0000279, Lj0g3v0000339, Lj0g3v0000719, Lj0g3v0001879, Lj0g3v0001959, Lj0g3v0002399, Lj0g3v0002589, Lj0g3v0003039, Lj0g3v0003529, Lj0g3v0003699, Lj0g3v0003709, Lj0g3v0003879, Lj0g3v0004109, Lj0g3v0004209, Lj0g3v0004979, Lj0g3v0006359, Lj0g3v0006789, Lj0g3v0006869, Lj0g3v0006879, Lj0g3v0007899, Lj0g3v0008809, Lj0g3v0009729, Lj0g3v0011579, Lj0g3v0011739, Lj0g3v0012579,
Lj0g3v0012679, Lj0g3v0012689, Lj0g3v0012699, Lj0g3v0012819, Lj0g3v0012849, Lj0g3v0012989, Lj0g3v0013509, Lj0g3v0014609, Lj0g3v0016289, Lj0g3v0016509, Lj0g3v0017569, Lj0g3v0019169, Lj0g3v0019689, Lj0g3v0019919, Lj0g3v0021319, Lj0g3v0022179, Lj0g3v0022349, Lj0g3v0023889, Lj0g3v0024839, Lj0g3v0031929, Lj0g3v0031939, Lj0g3v0032019, Lj0g3v0032039, Lj0g3v0032049, Lj0g3v0032249,
Lj0g3v0032579, Lj0g3v0033249, Lj0g3v0034159, Lj0g3v0034579, Lj0g3v0036449, Lj0g3v0036629, Lj0g3v0038329, Lj0g3v0038779, Lj0g3v0039009, Lj0g3v0042089, Lj0g3v0042099, Lj0g3v0042519, Lj0g3v0046229, Lj0g3v0046449, Lj0g3v0046849, Lj0g3v0047009, Lj0g3v0047019, Lj0g3v0047659, Lj0g3v0047679, Lj0g3v0048519, Lj0g3v0048819, Lj0g3v0049019, Lj0g3v0049279, Lj0g3v0049729, Lj0g3v0054209,
Lj0g3v0054379, Lj0g3v0054429, Lj0g3v0055049, Lj0g3v0055059, Lj0g3v0055299, Lj0g3v0056279, Lj0g3v0056289, Lj0g3v0056639, Lj0g3v0056759, Lj0g3v0058129, Lj0g3v0058219, Lj0g3v0060929, Lj0g3v0061769, Lj0g3v0061779, Lj0g3v0062309, Lj0g3v0062729, Lj0g3v0062949, Lj0g3v0063959, Lj0g3v0063979, Lj0g3v0064219, Lj0g3v0064259, Lj0g3v0065889, Lj0g3v0066199, Lj0g3v0067919, Lj0g3v0068489,
Lj0g3v0068699, Lj0g3v0070449, Lj0g3v0071369, Lj0g3v0072409, Lj0g3v0072419, Lj0g3v0073319, Lj0g3v0074529, Lj0g3v0075179, Lj0g3v0075389, Lj0g3v0075639, Lj0g3v0076049, Lj0g3v0077429, Lj0g3v0077479, Lj0g3v0077969, Lj0g3v0079539, Lj0g3v0079669, Lj0g3v0079769, Lj0g3v0080079, Lj0g3v0080959, Lj0g3v0081119, Lj0g3v0081339, Lj0g3v0082479, Lj0g3v0083259, Lj0g3v0083579, Lj0g3v0083659,
Lj0g3v0083669, Lj0g3v0084069, Lj0g3v0084149, Lj0g3v0085309, Lj0g3v0085619, Lj0g3v0086519, Lj0g3v0087059, Lj0g3v0088449, Lj0g3v0088809, Lj0g3v0089119, Lj0g3v0089279, Lj0g3v0089729, Lj0g3v0090759, Lj0g3v0091269, Lj0g3v0091889, Lj0g3v0092519, Lj0g3v0093849, Lj0g3v0095089, Lj0g3v0095169, Lj0g3v0095319, Lj0g3v0095419, Lj0g3v0095699, Lj0g3v0096939, Lj0g3v0097239, Lj0g3v0097249,
Lj0g3v0098389, Lj0g3v0098429, Lj0g3v0098939, Lj0g3v0099899, Lj0g3v0099959, Lj0g3v0100099, Lj0g3v0100529, Lj0g3v0100719, Lj0g3v0104879, Lj0g3v0104919, Lj0g3v0105379, Lj0g3v0105389, Lj0g3v0106209, Lj0g3v0106289, Lj0g3v0106379, Lj0g3v0107079, Lj0g3v0107849, Lj0g3v0108579, Lj0g3v0108989, Lj0g3v0109009, Lj0g3v0109379, Lj0g3v0109609, Lj0g3v0109869, Lj0g3v0112809, Lj0g3v0113129,
Lj0g3v0113149, Lj0g3v0114469, Lj0g3v0114479, Lj0g3v0115839, Lj0g3v0115869, Lj0g3v0116179, Lj0g3v0116859, Lj0g3v0116899, Lj0g3v0117239, Lj0g3v0118789, Lj0g3v0118929, Lj0g3v0118939, Lj0g3v0119339, Lj0g3v0120189, Lj0g3v0120439, Lj0g3v0120449, Lj0g3v0120729, Lj0g3v0120769, Lj0g3v0121259, Lj0g3v0121439, Lj0g3v0122969, Lj0g3v0123079, Lj0g3v0124169, Lj0g3v0124469, Lj0g3v0125509,
Lj0g3v0125879, Lj0g3v0126219, Lj0g3v0127099, Lj0g3v0127659, Lj0g3v0127829, Lj0g3v0129559, Lj0g3v0129569, Lj0g3v0130239, Lj0g3v0131139, Lj0g3v0131479, Lj0g3v0131509, Lj0g3v0132179, Lj0g3v0132289, Lj0g3v0134409, Lj0g3v0134449, Lj0g3v0134639, Lj0g3v0134829, Lj0g3v0135259, Lj0g3v0137579, Lj0g3v0139959, Lj0g3v0140769, Lj0g3v0141329, Lj0g3v0141879, Lj0g3v0142789, Lj0g3v0142809,
Lj0g3v0142819, Lj0g3v0142989, Lj0g3v0144699, Lj0g3v0144899, Lj0g3v0144969, Lj0g3v0144979, Lj0g3v0145069, Lj0g3v0145389, Lj0g3v0145479, Lj0g3v0145509, Lj0g3v0146249, Lj0g3v0146609, Lj0g3v0146719, Lj0g3v0147229, Lj0g3v0148099, Lj0g3v0148529, Lj0g3v0148539, Lj0g3v0149899, Lj0g3v0150419, Lj0g3v0150499, Lj0g3v0150909, Lj0g3v0153229, Lj0g3v0153379, Lj0g3v0153619, Lj0g3v0155019,
Lj0g3v0155859, Lj0g3v0156389, Lj0g3v0157439, Lj0g3v0159469, Lj0g3v0160539, Lj0g3v0160619, Lj0g3v0160679, Lj0g3v0160759, Lj0g3v0160769, Lj0g3v0161479, Lj0g3v0161699, Lj0g3v0162499, Lj0g3v0162559, Lj0g3v0162829, Lj0g3v0163849, Lj0g3v0165729, Lj0g3v0165819, Lj0g3v0166059, Lj0g3v0166139, Lj0g3v0166969, Lj0g3v0167209, Lj0g3v0167779, Lj0g3v0168609, Lj0g3v0169099, Lj0g3v0169749,
Lj0g3v0171039, Lj0g3v0171699, Lj0g3v0171829, Lj0g3v0172119, Lj0g3v0172739, Lj0g3v0173709, Lj0g3v0173869, Lj0g3v0175549, Lj0g3v0176029, Lj0g3v0176779, Lj0g3v0179689, Lj0g3v0179909, Lj0g3v0180689, Lj0g3v0182389, Lj0g3v0183729, Lj0g3v0184039, Lj0g3v0184479, Lj0g3v0185709, Lj0g3v0187619, Lj0g3v0188199, Lj0g3v0189049, Lj0g3v0190349, Lj0g3v0190449, Lj0g3v0191679, Lj0g3v0191849,
Lj0g3v0191869, Lj0g3v0192399, Lj0g3v0193019, Lj0g3v0193139, Lj0g3v0194049, Lj0g3v0194109, Lj0g3v0195199, Lj0g3v0195669, Lj0g3v0195819, Lj0g3v0198079, Lj0g3v0199009, Lj0g3v0199239, Lj0g3v0199519, Lj0g3v0202569, Lj0g3v0202669, Lj0g3v0203409, Lj0g3v0205939, Lj0g3v0206699, Lj0g3v0207649, Lj0g3v0207719, Lj0g3v0207779, Lj0g3v0207939, Lj0g3v0210669, Lj0g3v0211269, Lj0g3v0211519,
Lj0g3v0212939, Lj0g3v0213089, Lj0g3v0214149, Lj0g3v0214489, Lj0g3v0214909, Lj0g3v0216829, Lj0g3v0218109, Lj0g3v0218739, Lj0g3v0218829, Lj0g3v0219219, Lj0g3v0219609, Lj0g3v0219689, Lj0g3v0219959, Lj0g3v0220569, Lj0g3v0221489, Lj0g3v0221499, Lj0g3v0222139, Lj0g3v0222369, Lj0g3v0222909, Lj0g3v0222919, Lj0g3v0222929, Lj0g3v0222939, Lj0g3v0222999, Lj0g3v0223249, Lj0g3v0223259,
Lj0g3v0223779, Lj0g3v0224539, Lj0g3v0224599, Lj0g3v0225939, Lj0g3v0226609, Lj0g3v0226969, Lj0g3v0227539, Lj0g3v0227649, Lj0g3v0228509, Lj0g3v0228539, Lj0g3v0229189, Lj0g3v0229379, Lj0g3v0229629, Lj0g3v0230319, Lj0g3v0230389, Lj0g3v0231619, Lj0g3v0232669, Lj0g3v0232679, Lj0g3v0233759, Lj0g3v0234069, Lj0g3v0234169, Lj0g3v0234919, Lj0g3v0235859, Lj0g3v0235909, Lj0g3v0237249,
Lj0g3v0238419, Lj0g3v0238569, Lj0g3v0238649, Lj0g3v0238999, Lj0g3v0240329, Lj0g3v0241739, Lj0g3v0241889, Lj0g3v0242529, Lj0g3v0243339, Lj0g3v0244529, Lj0g3v0245439, Lj0g3v0246209, Lj0g3v0246619, Lj0g3v0246699, Lj0g3v0246709, Lj0g3v0246779, Lj0g3v0246789, Lj0g3v0248369, Lj0g3v0248789, Lj0g3v0248809, Lj0g3v0250109, Lj0g3v0250129, Lj0g3v0251379, Lj0g3v0251389, Lj0g3v0252849,
Lj0g3v0252859, Lj0g3v0253859, Lj0g3v0254159, Lj0g3v0254719, Lj0g3v0254729, Lj0g3v0255549, Lj0g3v0256509, Lj0g3v0256879, Lj0g3v0257669, Lj0g3v0257679, Lj0g3v0258139, Lj0g3v0258809, Lj0g3v0259469, Lj0g3v0260049, Lj0g3v0261379, Lj0g3v0262949, Lj0g3v0264469, Lj0g3v0264729, Lj0g3v0264829, Lj0g3v0265209, Lj0g3v0265569, Lj0g3v0265639, Lj0g3v0266379, Lj0g3v0266589, Lj0g3v0267799,
Lj0g3v0268089.3, Lj0g3v0269269, Lj0g3v0271919, Lj0g3v0272129, Lj0g3v0272159, Lj0g3v0272429, Lj0g3v0272449, Lj0g3v0274829, Lj0g3v0275359, Lj0g3v0276339, Lj0g3v0276629, Lj0g3v0277319, Lj0g3v0278259, Lj0g3v0278879, Lj0g3v0278949, Lj0g3v0280089, Lj0g3v0280379, Lj0g3v0280569, Lj0g3v0281199, Lj0g3v0281689, Lj0g3v0281859, Lj0g3v0281879, Lj0g3v0281889, Lj0g3v0282049, Lj0g3v0282229,
Lj0g3v0282239, Lj0g3v0282749, Lj0g3v0282959, Lj0g3v0282999, Lj0g3v0283259, Lj0g3v0283689, Lj0g3v0284249, Lj0g3v0284449, Lj0g3v0284879, Lj0g3v0285389, Lj0g3v0286859, Lj0g3v0286999, Lj0g3v0287009, Lj0g3v0287199, Lj0g3v0287349, Lj0g3v0287649, Lj0g3v0288499, Lj1g3v0002090, Lj1g3v0013400, Lj1g3v0052430, Lj1g3v0052560, Lj1g3v0116500, Lj1g3v0130120, Lj1g3v0162610, Lj1g3v0162620,
Lj1g3v0173660, Lj1g3v0174730, Lj1g3v0203170, Lj1g3v0203190, Lj1g3v0214250, Lj1g3v0244400, Lj1g3v0244490, Lj1g3v0244550, Lj1g3v0261670, Lj1g3v0261690, Lj1g3v0264360, Lj1g3v0265420, Lj1g3v0268500, Lj1g3v0270180, Lj1g3v0270460, Lj1g3v0292650, Lj1g3v0342010, Lj1g3v0364100, Lj1g3v0395680, Lj1g3v0410050, Lj1g3v0415610, Lj1g3v0415730, Lj1g3v0416050, Lj1g3v0416160, Lj1g3v0438910,
Lj1g3v0438920, Lj1g3v0524360, Lj1g3v0579400, Lj1g3v0593350, Lj1g3v0593720, Lj1g3v0682840, Lj1g3v0763250, Lj1g3v0764520, Lj1g3v0775700, Lj1g3v0813940, Lj1g3v0841560, Lj1g3v0841570, Lj1g3v0874220, Lj1g3v0898640, Lj1g3v1032200, Lj1g3v1039380, Lj1g3v1077830, Lj1g3v1134140, Lj1g3v1134150, Lj1g3v1218940, Lj1g3v1222730, Lj1g3v1275920, Lj1g3v1300570, Lj1g3v1300610, Lj1g3v1300620,
Lj1g3v1318090, Lj1g3v1357950, Lj1g3v1386880, Lj1g3v1386890, Lj1g3v1386900, Lj1g3v1386910, Lj1g3v1386920, Lj1g3v1388110, Lj1g3v1442420, Lj1g3v1454040, Lj1g3v1515810, Lj1g3v1526140, Lj1g3v1615300, Lj1g3v1615310, Lj1g3v1638720, Lj1g3v1666490, Lj1g3v1733440, Lj1g3v1757740, Lj1g3v1781100, Lj1g3v1788000, Lj1g3v1815490, Lj1g3v1815520, Lj1g3v1821010, Lj1g3v1821060, Lj1g3v1841230,
Lj1g3v1841240, Lj1g3v1856370, Lj1g3v1932510, Lj1g3v1932770, Lj1g3v1989420, Lj1g3v2063150, Lj1g3v2065500, Lj1g3v2065510, Lj1g3v2095740, Lj1g3v2095980, Lj1g3v2111630, Lj1g3v2140820, Lj1g3v2267290, Lj1g3v2267300, Lj1g3v2268470, Lj1g3v2280650, Lj1g3v2295190, Lj1g3v2313000, Lj1g3v2313070, Lj1g3v2314220, Lj1g3v2315290, Lj1g3v2375870, Lj1g3v2379110, Lj1g3v2379130, Lj1g3v2391170,
Lj1g3v2393290, Lj1g3v2512660, Lj1g3v2533810, Lj1g3v2580600, Lj1g3v2580750, Lj1g3v2608050, Lj1g3v2624840, Lj1g3v2633970, Lj1g3v2659310, Lj1g3v2671480, Lj1g3v2681500, Lj1g3v2682540, Lj1g3v2763490, Lj1g3v2807730, Lj1g3v2809190, Lj1g3v2811630, Lj1g3v2838190, Lj1g3v2924240, Lj1g3v2938420, Lj1g3v2940690, Lj1g3v2940700, Lj1g3v2942060, Lj1g3v2953430, Lj1g3v2964770, Lj1g3v2964780,
Lj1g3v2979220, Lj1g3v3020930, Lj1g3v3020940, Lj1g3v3023760, Lj1g3v3025190, Lj1g3v3041550, Lj1g3v3076180, Lj1g3v3102650, Lj1g3v3137960, Lj1g3v3150020, Lj1g3v3182430, Lj1g3v3231350, Lj1g3v3289980, Lj1g3v3312140, Lj1g3v3317290, Lj1g3v3317510, Lj1g3v3317520, Lj1g3v3328750, Lj1g3v3329620, Lj1g3v3329980, Lj1g3v3329990, Lj1g3v3354250, Lj1g3v3381440, Lj1g3v3384640, Lj1g3v3384690,
Lj1g3v3404450, Lj1g3v3441280, Lj1g3v3465970, Lj1g3v3477200, Lj1g3v3477220, Lj1g3v3560240, Lj1g3v3580370, Lj1g3v3631710, Lj1g3v3641800, Lj1g3v3646370, Lj1g3v3690010, Lj1g3v3704950, Lj1g3v3753780, Lj1g3v3847370, Lj1g3v3858560, Lj1g3v3891990, Lj1g3v3902620, Lj1g3v3904170, Lj1g3v3948120, Lj1g3v3948130, Lj1g3v3948240, Lj1g3v3962430, Lj1g3v3975100, Lj1g3v3975850, Lj1g3v3975860,
Lj1g3v4081770, Lj1g3v4081900, Lj1g3v4093200, Lj1g3v4093300, Lj1g3v4103640, Lj1g3v4139510, Lj1g3v4139550, Lj1g3v4182250, Lj1g3v4226660, Lj1g3v4226890, Lj1g3v4287670, Lj1g3v4287700, Lj1g3v4314280, Lj1g3v4315300, Lj1g3v4340030, Lj1g3v4419940, Lj1g3v4435530, Lj1g3v4446820, Lj1g3v4446850, Lj1g3v4446980, Lj1g3v4450540, Lj1g3v4515660, Lj1g3v4515670, Lj1g3v4516060, Lj1g3v4528590,
Lj1g3v4549040, Lj1g3v4565010, Lj1g3v4575240, Lj1g3v4576280, Lj1g3v4578820, Lj1g3v4579020, Lj1g3v4591170, Lj1g3v4593250, Lj1g3v4604350, Lj1g3v4616540, Lj1g3v4647780, Lj1g3v4657810, Lj1g3v4667840, Lj1g3v4667850, Lj1g3v4690440, Lj1g3v4693100, Lj1g3v4717470, Lj1g3v4752940, Lj1g3v4753000, Lj1g3v4753200, Lj1g3v4764000, Lj1g3v4764150, Lj1g3v4764680, Lj1g3v4830480, Lj1g3v4836240,
Lj1g3v4862920, Lj1g3v4875660, Lj1g3v4885860, Lj1g3v4918750, Lj1g3v4919990, Lj1g3v4920000, Lj1g3v4931380, Lj1g3v4931600, Lj1g3v4942850, Lj1g3v4943890, Lj1g3v4957700, Lj1g3v4997280, Lj1g3v5032330, Lj1g3v5033420, Lj1g3v5034480, Lj1g3v5034660, Lj1g3v5061060, Lj2g3v0000150, Lj2g3v0027990, Lj2g3v0029000, Lj2g3v0039400, Lj2g3v0091440, Lj2g3v0104920, Lj2g3v0126250, Lj2g3v0205620,
Lj2g3v0227020, Lj2g3v0237290, Lj2g3v0308710, Lj2g3v0319390, Lj2g3v0322770, Lj2g3v0360380, Lj2g3v0371580, Lj2g3v0371750, Lj2g3v0425360, Lj2g3v0425370, Lj2g3v0451470, Lj2g3v0462510, Lj2g3v0487980, Lj2g3v0520120, Lj2g3v0523280, Lj2g3v0560040, Lj2g3v0609670, Lj2g3v0621250, Lj2g3v0621320, Lj2g3v0621410, Lj2g3v0635050, Lj2g3v0635430, Lj2g3v0636220, Lj2g3v0661480, Lj2g3v0661510,
Lj2g3v0661530, Lj2g3v0663760, Lj2g3v0690140, Lj2g3v0690370, Lj2g3v0719130, Lj2g3v0723220, Lj2g3v0808910, Lj2g3v0852080, Lj2g3v0855280, Lj2g3v0891240, Lj2g3v0893300, Lj2g3v0911670, Lj2g3v0911750, Lj2g3v0914350, Lj2g3v0915020, Lj2g3v0921590, Lj2g3v0934080, Lj2g3v1014460, Lj2g3v1019700, Lj2g3v1022600, Lj2g3v1034700, Lj2g3v1058270, Lj2g3v1068930, Lj2g3v1068940, Lj2g3v1069000,
Lj2g3v1069420, Lj2g3v1079650, Lj2g3v1091860, Lj2g3v1108500, Lj2g3v1141820, Lj2g3v1172480, Lj2g3v1172590, Lj2g3v1182700, Lj2g3v1201280, Lj2g3v1203420, Lj2g3v1241080, Lj2g3v1241160, Lj2g3v1241170, Lj2g3v1241190, Lj2g3v1252830, Lj2g3v1267160, Lj2g3v1349390, Lj2g3v1349420, Lj2g3v1365980, Lj2g3v1402470, Lj2g3v1437280, Lj2g3v1442220, Lj2g3v1453900, Lj2g3v1455350, Lj2g3v1467610,
Lj2g3v1521940, Lj2g3v1536250, Lj2g3v1550460, Lj2g3v1573100, Lj2g3v1600990, Lj2g3v1647740, Lj2g3v1659350, Lj2g3v1669700, Lj2g3v1706540, Lj2g3v1728990, Lj2g3v1729010, Lj2g3v1729020, Lj2g3v1730230, Lj2g3v1744990, Lj2g3v1802050, Lj2g3v1815190, Lj2g3v1952990, Lj2g3v1953000, Lj2g3v1979690, Lj2g3v1980730, Lj2g3v1982960, Lj2g3v1984920, Lj2g3v1987500.3, Lj2g3v1988890, Lj2g3v1989060,
Lj2g3v2002120, Lj2g3v2002350, Lj2g3v2002400, Lj2g3v2002570, Lj2g3v2087840, Lj2g3v2087860, Lj2g3v2087980, Lj2g3v2088330, Lj2g3v2088340, Lj2g3v2088480, Lj2g3v2089750, Lj2g3v2124250, Lj2g3v2136070, Lj2g3v2183160, Lj2g3v2183460, Lj2g3v2197670, Lj2g3v2256280, Lj2g3v2266420, Lj2g3v2292680, Lj2g3v2303770, Lj2g3v2315040, Lj2g3v2315210, Lj2g3v2351500, Lj2g3v2365830, Lj2g3v2365840,
Lj2g3v2375950, Lj2g3v2377010, Lj2g3v2377020, Lj2g3v2411370, Lj2g3v2413520, Lj2g3v2413530, Lj2g3v2447140, Lj2g3v2469330, Lj2g3v2512070, Lj2g3v2560010, Lj2g3v2560030, Lj2g3v2584480, Lj2g3v2597690, Lj2g3v2624100, Lj2g3v2673920, Lj2g3v2726500, Lj2g3v2736580, Lj2g3v2770060, Lj2g3v2855920, Lj2g3v2855940, Lj2g3v2856050, Lj2g3v2856070, Lj2g3v2899980, Lj2g3v2904820, Lj2g3v2926350,
Lj2g3v3021740, Lj2g3v3059690, Lj2g3v3071900, Lj2g3v3084080, Lj2g3v3109800, Lj2g3v3109810, Lj2g3v3121070, Lj2g3v3133470, Lj2g3v3137140, Lj2g3v3149240, Lj2g3v3164170, Lj2g3v3210780, Lj2g3v3246890, Lj2g3v3303480, Lj2g3v3318880, Lj2g3v3318960, Lj2g3v3335060, Lj2g3v3338930, Lj2g3v3340800, Lj2g3v3373100, Lj2g3v3373110, Lj2g3v3413410, Lj3g3v0002090, Lj3g3v0002110, Lj3g3v0012370,
Lj3g3v0065500, Lj3g3v0065560, Lj3g3v0075780, Lj3g3v0075810, Lj3g3v0126160, Lj3g3v0129340, Lj3g3v0139510, Lj3g3v0140670, Lj3g3v0257340, Lj3g3v0271550, Lj3g3v0288900, Lj3g3v0290310, Lj3g3v0323220, Lj3g3v0323290, Lj3g3v0397180, Lj3g3v0428610, Lj3g3v0428780, Lj3g3v0429380, Lj3g3v0429430, Lj3g3v0429640, Lj3g3v0429650, Lj3g3v0462070, Lj3g3v0462340, Lj3g3v0463480, Lj3g3v0618040,
Lj3g3v0618180, Lj3g3v0662780, Lj3g3v0669020, Lj3g3v0681790, Lj3g3v0697000, Lj3g3v0697050, Lj3g3v0718450, Lj3g3v0718460, Lj3g3v0718680, Lj3g3v0719850, Lj3g3v0754860, Lj3g3v0755270, Lj3g3v0765900, Lj3g3v0797430, Lj3g3v0807690, Lj3g3v0821380, Lj3g3v0824940, Lj3g3v0828250, Lj3g3v0828260, Lj3g3v0838370, Lj3g3v0935530, Lj3g3v0950540, Lj3g3v0965620, Lj3g3v0965680, Lj3g3v0965730,
Lj3g3v0965770, Lj3g3v0965780, Lj3g3v0966150, Lj3g3v0977780, Lj3g3v1015390, Lj3g3v1036630, Lj3g3v1059120, Lj3g3v1061390, Lj3g3v1074950, Lj3g3v1074960, Lj3g3v1132610, Lj3g3v1378010, Lj3g3v1378420, Lj3g3v1403990, Lj3g3v1404160, Lj3g3v1407450, Lj3g3v1407470, Lj3g3v1422930, Lj3g3v1427090, Lj3g3v1461450, Lj3g3v1461480, Lj3g3v1541300, Lj3g3v1541360, Lj3g3v1603960, Lj3g3v1642230,
Lj3g3v1665640, Lj3g3v1666090, Lj3g3v1666100, Lj3g3v1666220, Lj3g3v1666240, Lj3g3v1666260, Lj3g3v1770720, Lj3g3v1770840, Lj3g3v1788920, Lj3g3v1789000, Lj3g3v1834190, Lj3g3v1834200, Lj3g3v1844270, Lj3g3v1845280, Lj3g3v1855560, Lj3g3v1896460, Lj3g3v1907640, Lj3g3v2062690, Lj3g3v2095950, Lj3g3v2185870, Lj3g3v2188100, Lj3g3v2188130, Lj3g3v2310050, Lj3g3v2340910, Lj3g3v2438640,
Lj3g3v2515460, Lj3g3v2574490, Lj3g3v2575740, Lj3g3v2576830, Lj3g3v2577250, Lj3g3v2612440, Lj3g3v2664340, Lj3g3v2664360, Lj3g3v2666520, Lj3g3v2691700, Lj3g3v2691770, Lj3g3v2693390, Lj3g3v2693400, Lj3g3v2723860, Lj3g3v2779500, Lj3g3v2781600, Lj3g3v2809870, Lj3g3v2851240, Lj3g3v2875900, Lj3g3v2886940, Lj3g3v2887120, Lj3g3v2887130, Lj3g3v2887160, Lj3g3v2888320, Lj3g3v2910790,
Lj3g3v2922150, Lj3g3v2960710, Lj3g3v2995920, Lj3g3v3006180, Lj3g3v3079190, Lj3g3v3085520, Lj3g3v3086070, Lj3g3v3086080, Lj3g3v3119770, Lj3g3v3132920, Lj3g3v3188370, Lj3g3v3188430, Lj3g3v3188570, Lj3g3v3188610, Lj3g3v3200880, Lj3g3v3213240, Lj3g3v3237900, Lj3g3v3247360, Lj3g3v3281620, Lj3g3v3281660, Lj3g3v3281670, Lj3g3v3302740, Lj3g3v3375980, Lj3g3v3441340, Lj3g3v3451360,
Lj3g3v3500240, Lj3g3v3513770, Lj3g3v3617740, Lj3g3v3639090, Lj3g3v3639480, Lj3g3v3639620, Lj3g3v3639630, Lj3g3v3640170, Lj3g3v3689980, Lj3g3v3701250, Lj3g3v3724410, Lj3g3v3751920, Lj3g3v3751930, Lj4g3v0000090, Lj4g3v0070700, Lj4g3v0109500, Lj4g3v0119710, Lj4g3v0119720, Lj4g3v0120140, Lj4g3v0120150, Lj4g3v0151530, Lj4g3v0200110, Lj4g3v0258600, Lj4g3v0281040, Lj4g3v0335770,
Lj4g3v0336370, Lj4g3v0336410, Lj4g3v0337970, Lj4g3v0338140, Lj4g3v0338150, Lj4g3v0338510, Lj4g3v0340650, Lj4g3v0340740, Lj4g3v0341180, Lj4g3v0386220, Lj4g3v0398300, Lj4g3v0412700, Lj4g3v0412870, Lj4g3v0412900, Lj4g3v0450990, Lj4g3v0451020, Lj4g3v0451260, Lj4g3v0451270, Lj4g3v0451320, Lj4g3v0473350, Lj4g3v0473380, Lj4g3v0473700, Lj4g3v0484120, Lj4g3v0484320, Lj4g3v0484350,
Lj4g3v0484930, Lj4g3v0485880, Lj4g3v0496530, Lj4g3v0496590, Lj4g3v0510180, Lj4g3v0549840, Lj4g3v0571890, Lj4g3v0585750, Lj4g3v0620030, Lj4g3v0620060, Lj4g3v0654130, Lj4g3v0654460, Lj4g3v0656940, Lj4g3v0684240, Lj4g3v0768380, Lj4g3v0768640, Lj4g3v0771030, Lj4g3v0793410, Lj4g3v0924510, Lj4g3v0975410, Lj4g3v0998960, Lj4g3v1037720, Lj4g3v1062300, Lj4g3v1090540, Lj4g3v1107520,
Lj4g3v1107600, Lj4g3v1107610, Lj4g3v1107710, Lj4g3v1140650, Lj4g3v1202290, Lj4g3v1212480, Lj4g3v1214560, Lj4g3v1223690, Lj4g3v1260350, Lj4g3v1273780, Lj4g3v1313820, Lj4g3v1330120, Lj4g3v1330680, Lj4g3v1330700, Lj4g3v1330770, Lj4g3v1331630, Lj4g3v1331740, Lj4g3v1332790, Lj4g3v1332800, Lj4g3v1332950, Lj4g3v1332990, Lj4g3v1333510, Lj4g3v1334820, Lj4g3v1335630, Lj4g3v1335640,
Lj4g3v1345740, Lj4g3v1388330, Lj4g3v1388890, Lj4g3v1389470, Lj4g3v1425340, Lj4g3v1425350, Lj4g3v1500420, Lj4g3v1535080, Lj4g3v1537240, Lj4g3v1537260, Lj4g3v1682000, Lj4g3v1683310, Lj4g3v1685390, Lj4g3v1736110, Lj4g3v1736160, Lj4g3v1785950, Lj4g3v1880420, Lj4g3v1881210, Lj4g3v1896390, Lj4g3v1897710, Lj4g3v1972060, Lj4g3v1972070, Lj4g3v1983520, Lj4g3v1983530, Lj4g3v2001930,
Lj4g3v2080380, Lj4g3v2094900, Lj4g3v2096040, Lj4g3v2120330, Lj4g3v2137110, Lj4g3v2139570, Lj4g3v2172960, Lj4g3v2180370, Lj4g3v2214980, Lj4g3v2215020, Lj4g3v2251420, Lj4g3v2263900, Lj4g3v2267330, Lj4g3v2268740, Lj4g3v2290260, Lj4g3v2290270, Lj4g3v2295650, Lj4g3v2295660, Lj4g3v2295900, Lj4g3v2298200, Lj4g3v2313730, Lj4g3v2348010, Lj4g3v2371650, Lj4g3v2374980, Lj4g3v2409500,
Lj4g3v2422650, Lj4g3v2513900, Lj4g3v2539410, Lj4g3v2573870, Lj4g3v2573880, Lj4g3v2573930, Lj4g3v2578190, Lj4g3v2603890, Lj4g3v2618460, Lj4g3v2618570, Lj4g3v2742970, Lj4g3v2785760, Lj4g3v2785770, Lj4g3v2787020, Lj4g3v2800590, Lj4g3v2819960, Lj4g3v2825540, Lj4g3v2858510, Lj4g3v2861670, Lj4g3v2951240, Lj4g3v2962380, Lj4g3v3002360, Lj4g3v3002750, Lj4g3v3004160, Lj4g3v3014180,
Lj4g3v3015130, Lj4g3v3015230, Lj4g3v3060300, Lj4g3v3113230, Lj4g3v3113280, Lj4g3v3113290, Lj4g3v3113900, Lj4g3v3114550, Lj4g3v3114710, Lj4g3v3114780, Lj4g3v3114890, Lj4g3v3114900, Lj5g3v0068780, Lj5g3v0085050, Lj5g3v0196870, Lj5g3v0296230, Lj5g3v0308720, Lj5g3v0308780, Lj5g3v0308880, Lj5g3v0322400, Lj5g3v0336570, Lj5g3v0369990, Lj5g3v0483820, Lj5g3v0529120, Lj5g3v0615360,
Lj5g3v0615370, Lj5g3v0615670, Lj5g3v0615740, Lj5g3v0616080, Lj5g3v0626550, Lj5g3v0642620, Lj5g3v0659830, Lj5g3v0670680, Lj5g3v0670760, Lj5g3v0681200, Lj5g3v0705380, Lj5g3v0712310, Lj5g3v0736790, Lj5g3v0746860, Lj5g3v0769400, Lj5g3v0803020, Lj5g3v0841130, Lj5g3v0845580, Lj5g3v0845590, Lj5g3v0876080, Lj5g3v0921310, Lj5g3v0931470, Lj5g3v0941690, Lj5g3v0962380, Lj5g3v0962730,
Lj5g3v0975860, Lj5g3v0976070, Lj5g3v0998790, Lj5g3v1004240, Lj5g3v1004380, Lj5g3v1014770, Lj5g3v1015110, Lj5g3v1062520, Lj5g3v1062530, Lj5g3v1073650, Lj5g3v1135110, Lj5g3v1145130, Lj5g3v1156330, Lj5g3v1168520, Lj5g3v1170930, Lj5g3v1208010, Lj5g3v1208020, Lj5g3v1262960, Lj5g3v1277120, Lj5g3v1329790, Lj5g3v1401630, Lj5g3v1498230, Lj5g3v1533460, Lj5g3v1548780, Lj5g3v1575190,
Lj5g3v1575200, Lj5g3v1595230, Lj5g3v1597280, Lj5g3v1605780, Lj5g3v1664160, Lj5g3v1696930, Lj5g3v1697300, Lj5g3v1697320, Lj5g3v1697640, Lj5g3v1698990, Lj5g3v1699470, Lj5g3v1712560, Lj5g3v1723700, Lj5g3v1770470, Lj5g3v1774920, Lj5g3v1776040, Lj5g3v1789220, Lj5g3v1792280, Lj5g3v1811390, Lj5g3v1811420, Lj5g3v1817270, Lj5g3v1817280, Lj5g3v1849530, Lj5g3v1849560, Lj5g3v1849760,
Lj5g3v1853000, Lj5g3v1853440, Lj5g3v1875210, Lj5g3v1925220, Lj5g3v1959100, Lj5g3v1960160, Lj5g3v1975440, Lj5g3v1999000, Lj5g3v1999200, Lj5g3v1999240, Lj5g3v2015060, Lj5g3v2029640, Lj5g3v2057370, Lj5g3v2099590, Lj5g3v2113480, Lj5g3v2166130, Lj5g3v2166140, Lj5g3v2179620, Lj5g3v2179630, Lj5g3v2183670, Lj5g3v2237580, Lj5g3v2241030, Lj5g3v2263920, Lj5g3v2264220, Lj5g3v2288860,
Lj5g3v2288870, Lj5g3v2288890, Lj5g3v2288990, Lj5g3v2297840, Lj5g3v2298190, Lj5g3v2302890, Lj5g3v2302920, Lj6g3v0025630, Lj6g3v0057950, Lj6g3v0082160, Lj6g3v0184200, Lj6g3v0217200, Lj6g3v0217210, Lj6g3v0217240, Lj6g3v0227550, Lj6g3v0292020, Lj6g3v0293030, Lj6g3v0315150, Lj6g3v0365860.2, Lj6g3v0388020, Lj6g3v0405290, Lj6g3v0410440, Lj6g3v0437260, Lj6g3v0521570, Lj6g3v0528550,
Lj6g3v0585170, Lj6g3v0624140, Lj6g3v0647460, Lj6g3v0670020, Lj6g3v0727800, Lj6g3v0776130, Lj6g3v0777190, Lj6g3v0779840, Lj6g3v0857610, Lj6g3v0857820, Lj6g3v0857830, Lj6g3v0872240, Lj6g3v0886430, Lj6g3v0896480, Lj6g3v0896490, Lj6g3v0898750, Lj6g3v0920130, Lj6g3v0920170, Lj6g3v0920180, Lj6g3v0920340, Lj6g3v0920480, Lj6g3v0922190, Lj6g3v0925830, Lj6g3v0938240, Lj6g3v1018360,
Lj6g3v1050190, Lj6g3v1077150, Lj6g3v1077330, Lj6g3v1077970, Lj6g3v1105040, Lj6g3v1160780, Lj6g3v1211620, Lj6g3v1239600, Lj6g3v1259710, Lj6g3v1316290, Lj6g3v1318650, Lj6g3v1333160, Lj6g3v1333190, Lj6g3v1415950, Lj6g3v1417000, Lj6g3v1466060, Lj6g3v1549200, Lj6g3v1549230, Lj6g3v1618150, Lj6g3v1618160, Lj6g3v1618200, Lj6g3v1689520, Lj6g3v1692420, Lj6g3v1721640, Lj6g3v1752850,
Lj6g3v1753390, Lj6g3v1790930, Lj6g3v1812030, Lj6g3v1825310, Lj6g3v1874670, Lj6g3v1898080, Lj6g3v1915950, Lj6g3v1944140, Lj6g3v1946320, Lj6g3v1951740, Lj6g3v1984340, Lj6g3v1984490, Lj6g3v1995740, Lj6g3v2006180, Lj6g3v2006640, Lj6g3v2006850, Lj6g3v2017330, Lj6g3v2017350, Lj6g3v2019800, Lj6g3v2041940, Lj6g3v2043070, Lj6g3v2044670, Lj6g3v2078180, Lj6g3v2203720, Lj6g3v2218200,
Lj6g3v2218480, Lj6g3v2218750, Lj6g3v2218760, Lj6g3v2218900, Ljchlorog3v0000130, Ljchlorog3v0000630, Ljchlorog3v0010660, Ljchlorog3v0010670
